Organism: Kribbella voronezhensis. Proteins placed by automatic annotation (unreviewed entries).

Sub-pathway: isopentenyl diphosphate from 1-deoxy-D-xylulose 5-phosphate
Step 1 of 6: 1-deoxy-D-xylulose-5-phosphate reductoisomerase (EC 1.1.1.267). Genes: dxr (EV138_0338, A0A4R7T4S5)
  2-C-methyl-D-erythritol 4-phosphate + NADP(+) = 1-deoxy-D-xylulose 5-phosphate + NADPH + H(+) [RHEA:13717]
Step 2 of 6: 2-C-methyl-D-erythritol 4-phosphate cytidylyltransferase (EC 2.7.7.60). Genes: ispD (EV138_2460, A0A4R7TC37)
  2-C-methyl-D-erythritol 4-phosphate + CTP + H(+) = 4-CDP-2-C-methyl-D-erythritol + diphosphate [RHEA:13429]
Step 3 of 6: 4-(cytidine 5'-diphospho)-2-C-methyl-D-erythritol kinase (EC 2.7.1.148). Genes: ispE (EV138_4924, A0A4R7TGG3)
  4-CDP-2-C-methyl-D-erythritol + ATP = 4-CDP-2-C-methyl-D-erythritol 2-phosphate + ADP + H(+) [RHEA:18437]
Step 4 of 6: 2-C-methyl-D-erythritol 2,4-cyclodiphosphate synthase (EC 4.6.1.12). Genes: ispF (EV138_2459, A0A4R7TC87)
  4-CDP-2-C-methyl-D-erythritol 2-phosphate = 2-C-methyl-D-erythritol 2,4-cyclic diphosphate + CMP [RHEA:23864]
Step 5 of 6: (E)-4-hydroxy-3-methylbut-2-enyl-diphosphate synthase (flavodoxin) (EC 1.17.7.3). Genes: ispG (EV138_0336, A0A4R7T4S1)
  (2E)-4-hydroxy-3-methylbut-2-enyl diphosphate + oxidized [flavodoxin] + H2O + 2 H(+) = 2-C-methyl-D-erythritol 2,4-cyclic diphosphate + reduced [flavodoxin] [RHEA:43604]
Step 6 of 6: 4-hydroxy-3-methylbut-2-enyl diphosphate reductase (EC 1.17.7.4). Genes: ispH (EV138_5077, A0A4R7TGR3)
  dimethylallyl diphosphate + 2 oxidized [2Fe-2S]-[ferredoxin] + H2O = (2E)-4-hydroxy-3-methylbut-2-enyl diphosphate + 2 reduced [2Fe-2S]-[ferredoxin] + 2 H(+) [RHEA:24825]
  isopentenyl diphosphate + 2 oxidized [2Fe-2S]-[ferredoxin] + H2O = (2E)-4-hydroxy-3-methylbut-2-enyl diphosphate + 2 reduced [2Fe-2S]-[ferredoxin] + 2 H(+) [RHEA:24488]

Pathway: isopentenyl diphosphate biosynthesis via DXP pathway (isoprenoid biosynthesis) in Kribbella voronezhensis.
